One subsystem of 16bestgem Desmarestia herbacea MALE, a genome-scale metabolic model of Desmarestia herbacea: 3 reactions and 10 genes.

- α-D-glucopyranose 1-phosphate <-> D-glucopyranose 6-phosphate in the cytosol. alpha-D-Glucose 1-phosphate 1,6-phosphomutase, encoded by (D_herbacea_M_contig55_12660_1) or (D_herbacea_M_contig18_4218_1) or (D_herbacea_M_contig59_13141_1) or (D_herbacea_M_contig51_12095_1) or (D_herbacea_M_contig835_15271_1 and D_herbacea_M_contig102_455_1 and D_herbacea_M_contig503_12017_1) or (D_herbacea_M_contig587_13063_1).
- a (1→4)-α-D-glucan -> a glycogen in the cytosol. (1->4)-alpha-D-glucan:(1->4)-alpha-D-glucan 6-alpha-D-[(1->4)-alpha-D-glucano]-transferase, encoded by D_herbacea_M_contig59_13081_1.
- ADP-α-D-glucose + a (1→4)-α-D-glucan <-> ADP + a (1→4)-α-D-glucan in the cytosol. ADP-glucose:1,4-alpha-D-glucan 4-alpha-D-glucosyltransferase, encoded by D_herbacea_M_contig10_268_1.

Subsystem: glycogen biosynthesis I (from ADP-D-Glucose)